Organism: Arabidopsis thaliana
Source: MapMan bin assignment (PLAZA 5.0)

Genes assigned to this bin (1):
- PSB27 (photosystem II family protein)

MapMan bin: Photosynthesis > photophosphorylation > photosystem II > assembly > regulatory protein (Psb27)
Identifier: 1.1.1.3.8
Parent bin: Photosynthesis > photophosphorylation > photosystem II > assembly
